Organism: Nematostella vectensis. Proteins placed by automatic annotation (unreviewed entries).

Sub-pathway: CO(2) and NH(3) from urea (urease route)
Step 1 of 1: urease (EC 3.5.1.5). Genes: NEMVEDRAFT_v1g98292 (A7RYZ6)
  urea + 2 H2O + H(+) = hydrogencarbonate + 2 NH4(+) [RHEA:20557]

Not placed at a step:
Other members. Genes: NEMVEDRAFT_v1g223982 (A7T8Z3)

Pathway: urea degradation (nitrogen metabolism) in Nematostella vectensis.
